S-adenosylmethioninamine biosynthesis in Duganella rivi

Class: Amine and polyamine biosynthesis. Proteins placed by automatic annotation (unreviewed entries).

Sub-pathway: S-adenosylmethioninamine from S-adenosyl-L-methionine
Step 1 of 1: adenosylmethionine decarboxylase (EC 4.1.1.50). Genes: speD (GTP45_21695, A0A7X4GTJ8)
  S-adenosyl-L-methionine + H(+) = S-adenosyl 3-(methylsulfanyl)propylamine + CO2 [RHEA:15981]
